Tyrosine metabolism - Streptococcus sobrinus
KEGG pathway ssob00350
Organism: Streptococcus sobrinus (Prokaryotes > Bacteria > Bacilli > Streptococcus)
Projected from a reference pathway through KEGG orthologs, so not all of it need apply to this organism.
Class: Metabolism > Amino acid metabolism

Reactions
L-Tyrosine <=> 3-(4-Hydroxyphenyl)pyruvate. L-Tyrosine + 2-Oxoglutarate <=> 3-(4-Hydroxyphenyl)pyruvate + L-Glutamate (R00734, EC 2.6.1.9). Catalysed by histidinol-phosphate aminotransferase: DK181_04425.
Succinate semialdehyde => Succinate. Succinate semialdehyde + NAD+ + H2O <=> Succinate + NADH + H+ (R00713, EC 1.2.1.16). Catalysed by succinate-semialdehyde dehydrogenase / glutarate-semialdehyde dehydrogenase: DK181_00405.
Succinate semialdehyde => Succinate. Succinate semialdehyde + NADP+ + H2O <=> Succinate + NADPH + H+ (R00714, EC 1.2.1.16, 1.2.1.79). Catalysed by succinate-semialdehyde dehydrogenase / glutarate-semialdehyde dehydrogenase: DK181_00405.
3,4-Dihydroxyphenylethyleneglycol <=> 3,4-Dihydroxymandelaldehyde. 3,4-Dihydroxyphenylethyleneglycol + NAD+ <=> 3,4-Dihydroxymandelaldehyde + NADH + H+ (R04880, EC 1.1.1.1). Catalysed by acetaldehyde dehydrogenase / alcohol dehydrogenase: DK181_09385.
